A KEGG organism pathway
Organism: Candidatus Methylopumilus planktonicus (Prokaryotes > Bacteria > Betaproteobacteria > Methylopumilus)
Projected from a reference pathway through KEGG orthologs, so not all of it need apply to this organism.

Reaction sequence 1
(1) Pyruvate + Thiamin diphosphate => 2-(alpha-Hydroxyethyl)thiamine diphosphate. Pyruvate + Thiamin diphosphate <=> 2-(alpha-Hydroxyethyl)thiamine diphosphate + CO2 (R00014, EC 1.2.4.1). Catalysed by pyruvate dehydrogenase E1 component: aceE (BN1208_0975).
(2) 2-(alpha-Hydroxyethyl)thiamine diphosphate + Enzyme N6-(lipoyl)lysine <=> [Dihydrolipoyllysine-residue acetyltransferase] S-acetyldihydrolipoyllysine + Thiamin diphosphate (R03270, EC 1.2.4.1). Catalysed by pyruvate dehydrogenase E1 component: aceE.
(3) [Dihydrolipoyllysine-residue acetyltransferase] S-acetyldihydrolipoyllysine <=> Acetyl-CoA + Enzyme N6-(dihydrolipoyl)lysine. Acetyl-CoA + Enzyme N6-(dihydrolipoyl)lysine <=> CoA + [Dihydrolipoyllysine-residue acetyltransferase] S-acetyldihydrolipoyllysine (R02569, EC 2.3.1.12). Catalysed by pyruvate dehydrogenase E2 component (dihydrolipoyllysine-residue acetyltransferase): pdhB (BN1208_0976).
  Alternative to steps 1-3: Pyruvate => Acetyl-CoA. Pyruvate + CoA + NAD+ <=> Acetyl-CoA + CO2 + NADH + H+ (R00209, EC 1.2.1.104). Catalysed by pyruvate dehydrogenase E1 component: aceE; dihydrolipoyl dehydrogenase: BN1208_0977; pyruvate dehydrogenase E2 component (dihydrolipoyllysine-residue acetyltransferase): pdhB.
(4) Enzyme N6-(dihydrolipoyl)lysine <=> Enzyme N6-(lipoyl)lysine. Enzyme N6-(dihydrolipoyl)lysine + NAD+ <=> Enzyme N6-(lipoyl)lysine + NADH + H+ (R07618, EC 1.8.1.4). Catalysed by dihydrolipoyl dehydrogenase: BN1208_0977.

Reaction sequence 2 (genes listed for only part of it)
(1) alpha-D-Glucose => alpha-D-Glucose 6-phosphate. Reaction R01786 or R02189 or R09085. No gene is listed for this step.
(2) alpha-D-Glucose 6-phosphate <=> D-Fructose 6-phosphate (R13199, EC 5.3.1.9). Catalysed by glucose-6-phosphate isomerase: pgi (BN1208_0816).
(3) D-Fructose 6-phosphate => D-Fructose 1,6-bisphosphate. Reaction R00756 or R05805. No gene is listed for this step.
(4) D-Fructose 1,6-bisphosphate <=> Glycerone phosphate + D-Glyceraldehyde 3-phosphate. Reaction R01068. No gene is listed for this step.
(5) Glycerone phosphate <=> D-Glyceraldehyde 3-phosphate. D-Glyceraldehyde 3-phosphate <=> Glycerone phosphate (R01015, EC 5.3.1.1). Catalysed by triosephosphate isomerase (TIM): tpiA (BN1208_0458).
(6) D-Glyceraldehyde 3-phosphate <=> 3-Phospho-D-glyceroyl phosphate. D-Glyceraldehyde 3-phosphate + Orthophosphate + NAD+ <=> 3-Phospho-D-glyceroyl phosphate + NADH + H+ (R01061, EC 1.2.1.12). Catalysed by glyceraldehyde 3-phosphate dehydrogenase (phosphorylating): epd (BN1208_1156).
(7) 3-Phospho-D-glyceroyl phosphate <=> 3-Phospho-D-glycerate. ATP + 3-Phospho-D-glycerate <=> ADP + 3-Phospho-D-glyceroyl phosphate (R01512, EC 2.7.2.3). Catalysed by phosphoglycerate kinase: pgk (BN1208_1155).
(8) 3-Phospho-D-glycerate <=> 2-Phospho-D-glycerate. 2-Phospho-D-glycerate <=> 3-Phospho-D-glycerate (R01518, EC 5.4.2.12). Catalysed by 2,3-bisphosphoglycerate-independent phosphoglycerate mutase: gpmI (BN1208_0336).
(9) 2-Phospho-D-glycerate <=> Phosphoenolpyruvate. 2-Phospho-D-glycerate <=> Phosphoenolpyruvate + H2O (R00658, EC 4.2.1.11). Catalysed by enolase 1/2/3: eno (BN1208_0630).
(10) Phosphoenolpyruvate => Pyruvate. Reaction R00200. No gene is listed for this step.

Further reactions
  alpha-D-Glucose 6-phosphate <=> beta-D-Glucose 6-phosphate (R02739, EC 5.1.3.15, 5.3.1.9). Catalysed by glucose-6-phosphate 1-epimerase: BN1208_0247; glucose-6-phosphate isomerase: pgi.
  alpha-D-Glucose 6-phosphate <=> beta-D-Fructose 6-phosphate (R02740, EC 5.3.1.9). Catalysed by glucose-6-phosphate isomerase: pgi.
  Pyruvate <=> Phosphoenolpyruvate. ATP + Pyruvate + H2O <=> AMP + Phosphoenolpyruvate + Orthophosphate (R00199, EC 2.7.9.2). Catalysed by pyruvate, water dikinase: ppsA (BN1208_0847).
  Acetate => Acetyl-CoA. ATP + Acetate + CoA <=> AMP + Diphosphate + Acetyl-CoA (R00235, EC 6.2.1.1). Catalysed by acetyl-CoA synthetase: acsA (BN1208_0687).
  Acetaldehyde <=> Acetate. Acetaldehyde + NADP+ + H2O <=> Acetate + NADPH + H+ (R00711, EC 1.2.1.-). Catalysed by aldehyde dehydrogenase: aldB (BN1208_0869).
  D-Glucose 1-phosphate <=> alpha-D-Glucose 6-phosphate (R00959, EC 5.4.2.2). Catalysed by phosphomannomutase / phosphoglucomutase: pgm (BN1208_0622).

Compounds on the reference map, across all species
Pyruvate; Acetyl-CoA; D-Glucose; Acetate; Oxaloacetate; Thiamin diphosphate; Phosphoenolpyruvate; Acetaldehyde; D-Fructose 6-phosphate; D-Glucose 1-phosphate; Glycerone phosphate; D-Glyceraldehyde 3-phosphate; (S)-Lactate; 3-Phospho-D-glycerate; beta-D-Glucose; 3-Phospho-D-glyceroyl phosphate; alpha-D-Glucose; D-Fructose 1,6-bisphosphate; Ethanol; 2-Phospho-D-glycerate; alpha-D-Glucose 6-phosphate; 2,3-Bisphospho-D-glycerate; beta-D-Glucose 6-phosphate; Salicin; 2-(alpha-Hydroxyethyl)thiamine diphosphate; Arbutin; Arbutin 6-phosphate; Salicin 6-phosphate; Enzyme N6-(lipoyl)lysine; Enzyme N6-(dihydrolipoyl)lysine; [Dihydrolipoyllysine-residue acetyltransferase] S-acetyldihydrolipoyllysine

Name of this pathway: Glycolysis / Gluconeogenesis - Candidatus Methylopumilus planktonicus
KEGG pathway mbat00010
Class: Metabolism > Carbohydrate metabolism

Glycolysis is the process of converting glucose into pyruvate and generating small amounts of ATP (energy) and NADH (reducing power). It is a central pathway that produces important precursor metabolites: six-carbon compounds of glucose-6P and fructose-6P and three-carbon compounds of glycerone-P, glyceraldehyde-3P, glycerate-3P, phosphoenolpyruvate, and pyruvate. Acetyl-CoA, another important precursor metabolite, is produced by oxidative decarboxylation of pyruvate. When the enzyme genes of this pathway are examined in completely sequenced genomes, the reaction steps of three-carbon compounds from glycerone-P to pyruvate form a conserved core module, which is found in almost all organisms and which sometimes contains operon structures in bacterial genomes. Gluconeogenesis is a synthesis pathway of glucose from noncarbohydrate precursors. It is essentially a reversal of glycolysis with minor variations of alternative paths.

Modules complete in this genome
  Pyruvate oxidation, pyruvate => acetyl-CoA (M00307)

Related pathways
  Citrate cycle (TCA cycle); Pentose phosphate pathway; Starch and sucrose metabolism; Pyruvate metabolism; Propanoate metabolism; Carbon fixation by Calvin cycle
